Chondroitin sulfate biosynthesis in Anopheles melas

Class: Glycan metabolism. Proteins placed by automatic annotation (unreviewed entries).

Member: protein xylosyltransferase (EC 2.4.2.26). Genes: AMEC005162 (A0A182TMS0), AMEC006027 (A0A182TPI1)
  L-seryl-[protein] + UDP-alpha-D-xylose = 3-O-(beta-D-xylosyl)-L-seryl-[protein] + UDP + H(+) [RHEA:50192]
